Organism: Hydrogenovibrio crunogenus SP-41, genome GCF_004786015.1 (Gammaproteobacteria); 8 of 10 orthologous groups of one pathway present.

- ThrA, Homoserine dehydrogenase (COG0460; EC 1.1.1.3): GHNINEIG_RS06615 (WP_135795913.1, 438 aa)
  (1) L-homoserine + NAD(+) = L-aspartate 4-semialdehyde + NADH + H(+). (2) L-homoserine + NADP(+) = L-aspartate 4-semialdehyde + NADPH + H(+)
- MetC, Cystathionine gamma-synthase (COG0626; EC 2.5.1.48): GHNINEIG_RS04325 (WP_135795506.1, 397 aa)
  O-succinyl-L-homoserine + L-cysteine = L,L-cystathionine + succinate + H(+)
- MET2, Homoserine O-acetyltransferase (COG2021; EC 2.3.1.31): GHNINEIG_RS09720 (WP_135796471.1, 385 aa)
  L-homoserine + acetyl-CoA = O-acetyl-L-homoserine + CoA
- MET17, O-acetylhomoserine sulfhydrylase (COG2873; EC 2.5.1.49): GHNINEIG_RS08130 (WP_135796179.1, 425 aa)
  O-acetyl-L-homoserine + methanethiol = L-methionine + acetate + H(+)
- MetE, Methionine synthase II (cobalamin-independent) (COG0620; EC 2.1.1.14): GHNINEIG_RS11555 (WP_135796775.1, 782 aa)
  5-methyltetrahydropteroyltri-L-glutamate + L-homocysteine = tetrahydropteroyltri-L-glutamate + L-methionine
- MetH1, Methionine synthase I (cobalamin-dependent), methyltransferase domain (COG0646; EC 2.1.1.13): GHNINEIG_RS00810 (WP_135794895.1, 1239 aa)
  (6S)-5-methyl-5,6,7,8-tetrahydrofolate + L-homocysteine = (6S)-5,6,7,8-tetrahydrofolate + L-methionine
- MetH2, Methionine synthase I, cobalamin-binding domain (COG1410; EC 2.1.1.13): GHNINEIG_RS00810 (WP_135794895.1, 1239 aa)
  (6S)-5-methyl-5,6,7,8-tetrahydrofolate + L-homocysteine = (6S)-5,6,7,8-tetrahydrofolate + L-methionine
- MetK, S-adenosylmethionine synthetase (COG0192; EC 2.5.1.6): GHNINEIG_RS09630 (WP_135796453.1, 385 aa)
  L-methionine + ATP + H2O = S-adenosyl-L-methionine + phosphate + diphosphate
Not found in this genome: MetA (COG1897), MetK2 (COG1812)

Pathway or system: Methionine biosynthesis.
